Organism: Xylanimonas protaetiae. Proteins placed by automatic annotation (unreviewed entries).

Sub-pathway: chorismate from D-erythrose 4-phosphate and phosphoenolpyruvate
Step 1 of 7: 3-deoxy-7-phosphoheptulonate synthase (EC 2.5.1.54). Genes: ET471_03675 (A0A4P6F4U7), ET471_15765 (A0A4P6F793)
  D-erythrose 4-phosphate + phosphoenolpyruvate + H2O = 7-phospho-2-dehydro-3-deoxy-D-arabino-heptonate + phosphate [RHEA:14717]
Step 2 of 7: 3-dehydroquinate synthase (EC 4.2.3.4). Genes: aroB (ET471_14530, A0A4P6F9Z0)
  7-phospho-2-dehydro-3-deoxy-D-arabino-heptonate = 3-dehydroquinate + phosphate [RHEA:21968]
Step 3 of 7: 3-dehydroquinate dehydratase (EC 4.2.1.10). Genes: aroQ (ET471_14495, A0A4P6F891)
  3-dehydroquinate = 3-dehydroshikimate + H2O [RHEA:21096]
Step 5 of 7: shikimate kinase (EC 2.7.1.71). Genes: aroK (ET471_14535, A0A4P6F572)
  shikimate + ATP = 3-phosphoshikimate + ADP + H(+) [RHEA:13121]
Step 6 of 7: 3-phosphoshikimate 1-carboxyvinyltransferase (EC 2.5.1.19). Genes: aroA (ET471_01340, A0A4P6F6Q3)
  3-phosphoshikimate + phosphoenolpyruvate = 5-O-(1-carboxyvinyl)-3-phosphoshikimate + phosphate [RHEA:21256]
Step 7 of 7: chorismate synthase (EC 4.2.3.5). Genes: aroC (ET471_14540, A0A4V0YGG2)
  5-O-(1-carboxyvinyl)-3-phosphoshikimate = chorismate + phosphate [RHEA:21020]

Pathway: chorismate biosynthesis (metabolic intermediate biosynthesis) in Xylanimonas protaetiae.
